A KEGG organism pathway
Organism: Pseudorhodobacter turbinis (Prokaryotes > Bacteria > Alphaproteobacteria > Pseudorhodobacter)
The steps and any description are KEGG's general ones. This genome's genes are matched to them by orthology.

[Reaction sequence 1]
1. L-Glutamate => gamma-L-Glutamyl-L-cysteine. ATP + L-Glutamate + L-Cysteine <=> ADP + Orthophosphate + gamma-L-Glutamyl-L-cysteine (R00894, EC 6.3.2.2). Catalysed by glutamate---cysteine ligase: EOK75_11775.
2. gamma-L-Glutamyl-L-cysteine => Glutathione. ATP + gamma-L-Glutamyl-L-cysteine + Glycine <=> ADP + Orthophosphate + Glutathione (R00497, EC 6.3.2.3). Catalysed by glutathione synthase: gshB (EOK75_12115).

[Further reactions]
- 5-Oxoproline => L-Glutamate. ATP + 5-Oxoproline + 2 H2O <=> ADP + Orthophosphate + L-Glutamate (R00251, EC 3.5.2.9). Catalysed by 5-oxoprolinase (ATP-hydrolysing) subunit A: pxpA (EOK75_14945); 5-oxoprolinase (ATP-hydrolysing) subunit C: EOK75_14950.
- NADPH + Glutathione disulfide => NADP+ + Glutathione. 2 Glutathione + NADP+ <=> Glutathione disulfide + NADPH + H+ (R00115, EC 1.8.1.7). Catalysed by glutathione reductase (NADPH): gor (EOK75_04710).
- Glutathione => Cys-Gly + L-Glutamate. Glutathione + H2O <=> Cys-Gly + L-Glutamate (R00494, EC 3.4.19.13). Catalysed by gamma-glutamyltranspeptidase / glutathione hydrolase: ggt (EOK75_03650), EOK75_07870, EOK75_20560.
- Cys-Gly => Glycine + L-Cysteine. Cys-Gly + H2O <=> L-Cysteine + Glycine (R00899, EC 3.4.11.1, 3.4.11.2). Catalysed by leucyl aminopeptidase: EOK75_12910, EOK75_10885; aminopeptidase N: pepN (EOK75_14185).
- Glutathione + L-Amino acid => (5-L-Glutamyl)-L-amino acid + Cys-Gly. Glutathione + L-Amino acid <=> Cys-Gly + (5-L-Glutamyl)-L-amino acid (R01262, EC 2.3.2.2). Catalysed by gamma-glutamyltranspeptidase / glutathione hydrolase: ggt, EOK75_07870, EOK75_20560.
- RX + Glutathione => R-S-Glutathione. RX + Glutathione <=> Halide + R-S-Glutathione (R03522, EC 2.5.1.18). Catalysed by glutathione S-transferase: EOK75_03400, EOK75_09030, EOK75_06840, EOK75_15500, EOK75_10325, EOK75_03100, EOK75_12530.
- R-S-Glutathione => R-S-Cysteinylglycine + L-Glutamate. R-S-Glutathione + H2O <=> R-S-Cysteinylglycine + L-Glutamate (R03916, EC 2.3.2.2). Catalysed by gamma-glutamyltranspeptidase / glutathione hydrolase: ggt, EOK75_07870, EOK75_20560.
- R-S-Cysteinylglycine => S-Substituted L-cysteine + Glycine. R-S-Cysteinylglycine + H2O <=> S-Substituted L-cysteine + Glycine (R04951, EC 3.4.11.1, 3.4.11.2). Catalysed by leucyl aminopeptidase: EOK75_12910, EOK75_10885; aminopeptidase N: pepN.
- Glutathione <=> Cys-Gly + 5-Oxoproline (R11861, EC 4.3.2.7). Catalysed by glutathione-specific gamma-glutamylcyclotransferase: EOK75_11905.
- Glutathione => Glutathione disulfide. 2 Glutathione + ROOH <=> Glutathione disulfide + H2O + ROH (R12578, EC 1.11.1.27). Catalysed by glutaredoxin/glutathione-dependent peroxiredoxin: EOK75_11065.
- NADP+ => NADPH. Isocitrate + NADP+ <=> 2-Oxoglutarate + CO2 + NADPH + H+ (R00267, EC 1.1.1.42). Catalysed by isocitrate dehydrogenase: EOK75_14090.
- NADP+ => NADPH. 6-Phospho-D-gluconate + NADP+ <=> D-Ribulose 5-phosphate + CO2 + NADPH + H+ (R01528, EC 1.1.1.44). Catalysed by 6-phosphogluconate dehydrogenase: gndA (EOK75_07720).
- NADP+ => NADPH. beta-D-Glucose 6-phosphate + NADP+ <=> D-Glucono-1,5-lactone 6-phosphate + NADPH + H+ (R02736, EC 1.1.1.363, 1.1.1.49). Catalysed by glucose-6-phosphate 1-dehydrogenase: zwf (EOK75_20080).
- L-Ornithine => Putrescine. L-Ornithine <=> Putrescine + CO2 (R00670, EC 4.1.1.17). Catalysed by ornithine decarboxylase: EOK75_14145.

The pathway described above: Glutathione metabolism - Pseudorhodobacter turbinis
KEGG pathway pseb00480
Class: Metabolism > Metabolism of other amino acids

[Modules complete in this genome]
- Glutathione biosynthesis, glutamate => glutathione (M00118)
